MapMan bin: External stimuli response > toxic compounds > arsenic > vacuolar sequestration > glutathione S-conjugate transporter
Species: Carpinus fangiana
Database: MapMan bin assignment (PLAZA 5.0)
Identifier: 26.7.2.4.1
Parent bin: External stimuli response > toxic compounds > arsenic > vacuolar sequestration

Genes assigned to this bin (2):
- Cfa000851
- Cfa024670
